Organism: Petunia axillaris
Source: MapMan bin assignment (PLAZA 5.0)

Genes assigned to this bin (2):
- Peaxi162Scf00015g00107
- Peaxi162Scf00818g00323

MapMan bin: RNA biosynthesis > RNA polymerase III-dependent transcription > TFIIIc transcription factor complex > component TFC4/Tau131
Identifier: 15.4.4.4
Parent bin: RNA biosynthesis > RNA polymerase III-dependent transcription > TFIIIc transcription factor complex
